One subsystem of 1577792.3 (emmamglass/ProbioticsAndWomensHealth), a genome-scale metabolic model of Terrisporobacter othiniensis: 15 reactions and 23 genes.
The model file names no subsystems; reactions are grouped by the subsystem or pathway that their identifiers have in BiGG, VMH, KEGG or MetaCyc, so a group may be only a fragment of its pathway.
The model names genes by KEGG entries, such as cdf:CD630_15480. These are probably homologs, not this organism's own genes.

reaction | equation | compartment | EC | gene rule | PMID
Phosphoribosyladenosine Triphosphate:Pyrophosphate Phosphoribosyltransferase | ATP + PRPP => PPi + H+ + Phosphoribosyl-ATP | cytosol | 2.4.2.17 | cdf:CD630_15480 or cdf:CD630_15470 | -
Phosphoribosyl-Atp Pyrophosphatase | Phosphoribosyl-ATP + H2O => Phosphoribosyl-AMP + PPi + 2 H+ | cytosol | 3.6.1.31 | cdc:CD196_1426 | -
1-(5-phospho-D-ribosyl)-AMP 1,6-hydrolase | H2O + Phosphoribosyl-AMP <=> phosphoribosylformiminoaicar-phosphate | cytosol | 3.5.4.19 | cdc:CD196_1426 | -
1-(5-Phosphoribosyl)-5-[(5-Phosphoribosylamino)Methylideneamino]Imidazole-4-Carboxamide Ketol-Isomerase | phosphoribosylformiminoaicar-phosphate <=> phosphoribulosylformimino-AICAR-phosphate | cytosol | 5.3.1.16 | cdf:CD630_15520 | -
GLUTAMIDOTRANS-RXN | phosphoribulosylformimino-AICAR-phosphate + L-Glutamine => D-erythro-imidazol-glycerol-phosphate + AICAR + L-Glutamate + H+ | cytosol | 2.4.2.-, 4.1.3.-, 4.3.2.10 | cdf:CD630_15510 or cdc:CD196_1425 | -
5-Formiminotetrahydrofolate:L-glutamate N-formiminotransferase | 5-Formiminotetrahydrofolate + L-Glutamate <=> N-Formimino-L-glutamate + Tetrahydrofolate | cytosol | 2.1.2.5 | caby:Cabys_2265 or psor:RSJ16_02900 or bbau:AEM51_01765 | -
5-Amino-2-oxopentanoate:2-oxoglutarate aminotransferase | L-Glutamate + imidazole acetol-phosphate <=> 2-Oxoglutarate + L-histidinol-phosphate | cytosol | 2.6.1.9 | cdf:CD630_15490 or eac:EAL2_c19240 | -
HISTIDPHOS-RXN | L-histidinol-phosphate + H2O => L-Histidinol + Phosphate | cytosol | 3.1.3.15 | cdc:CD196_0950 or dru:Desru_3357 or cdf:CD630_21910 or cbut:ATN24_15265 or psor:RSJ16_02950 or bwh:A9C19_01580 | -
Histidinol dehydrogenase | NAD + L-Histidinol <=> NADH + H+ + L-Histidinal | cytosol | 1.1.1.23 | cdf:CD630_15820 | -
Histidinal dehydrogenase | L-Histidinal + H2O + NAD <=> NADH + 2 H+ + L-Histidine | cytosol | 1.1.1.23 | cdf:CD630_15820 | -
L-Histidine Ammonia-Lyase (Urocanate-Forming) | L-Histidine => Urocanate + NH3 | cytosol | 4.3.1.3 | psor:RSJ16_02890 | -
4,5-Dihydro-4-oxo-5-imidazolepropanoate hydro-lyase | 4-Imidazolone-5-propanoate <=> H2O + Urocanate | cytosol | 4.2.1.49 | psor:RSJ16_02895 | -
D-erythro-1-(Imidazol-4-yl)glycerol 3-phosphate hydro-lyase | D-erythro-imidazol-glycerol-phosphate => imidazole acetol-phosphate + H2O | cytosol | 4.2.1.19 | cdf:CD630_15500 | -
Imidazole acetaldehyde:NAD+ oxidoreductase | Imidazole acetaldehyde + H2O + NAD <=> 4-Imidazoleacetate + NADH + 2 H+ | cytosol | 1.2.1.3 | psor:RSJ16_04475 | -
4-imidazolone-5-propanoate amidohydrolase | H2O + 4-Imidazolone-5-propanoate => N-Formimino-L-glutamate | cytosol | 3.5.2.7 | psor:RSJ16_02905 | -

Genes: cdc:CD196_0950, dru:Desru_3357, cdf:CD630_21910, cbut:ATN24_15265, psor:RSJ16_02950, bwh:A9C19_01580, caby:Cabys_2265, psor:RSJ16_02900, bbau:AEM51_01765, cdf:CD630_15510, cdc:CD196_1425, cdf:CD630_15500, psor:RSJ16_02890, cdc:CD196_1426, cdf:CD630_15820, cdf:CD630_15480, cdf:CD630_15470, psor:RSJ16_04475, cdf:CD630_15490, eac:EAL2_c19240, psor:RSJ16_02895, psor:RSJ16_02905, cdf:CD630_15520

Subsystem: Histidine metabolism